# Protein modification > cysteine disulfide formation > apoplast > atypical quiescin sulfhydryl oxidase (QSOX)

Organism: Gossypium hirsutum
Source: MapMan bin assignment (PLAZA 5.0)

Genes assigned to this bin (4):
- Gohir.A03G123600
- Gohir.A05G309600
- Gohir.D02G146200
- Gohir.D05G310500

Identifier: 18.12.4.1
Parent bin: Protein modification > cysteine disulfide formation > apoplast
